One subsystem of AGORA2 Roseburia faecis ERR2230155, a genome-scale metabolic model of Roseburia faecis ERR2230155, version 2.01: 4 reactions and 5 genes.

- Acetoacetate + ATP + CoA => Acetoacetyl-CoA + AMP + Diphosphate in the cytosol. Acetoacetyl Coenzyme A:Acetate Coa-Transferase (EC 6.2.1.16), encoded by ERR2230155.contigs.RAST.CDS.1756 and unknown gene.
- 2-Oxobutanoate + CoA => Formate + Propanoyl-CoA in the cytosol. 2-Oxobutanoate formate lyase (EC 2.3.1.54), encoded by ERR2230155.contigs.RAST.CDS.2324 or ERR2230155.contigs.RAST.CDS.2367.
- phosphate + Propanoyl-CoA => CoA + Propanoyl phosphate in the cytosol. Phosphate acetyltransferase (EC 2.3.1.8), encoded by ERR2230155.contigs.RAST.CDS.2423.
- ADP + Propanoyl phosphate <=> ATP + Propionate in the cytosol. Propionate kinase (EC 2.7.2.1), encoded by ERR2230155.contigs.RAST.CDS.2290.

Genes: ERR2230155.contigs.RAST.CDS.1756, ERR2230155.contigs.RAST.CDS.2324, ERR2230155.contigs.RAST.CDS.2367, ERR2230155.contigs.RAST.CDS.2290, ERR2230155.contigs.RAST.CDS.2423

Subsystem: Propanoate metabolism